Organism: Chitinophaga niastensis. Proteins placed by automatic annotation (unreviewed entries).

Sub-pathway: sn-glycerol 3-phosphate from glycerol
Step 1 of 1: glycerol kinase (EC 2.7.1.30). Genes: glpK (CLV51_102304, A0A2P8HMN7)
  glycerol + ATP = sn-glycerol 3-phosphate + ADP + H(+) [RHEA:21644]

Pathway: glycerol degradation via glycerol kinase pathway (polyol metabolism) in Chitinophaga niastensis.
